Gastric cancer - Eulemur rufifrons (Bennett's brown lemur)
KEGG pathway eruf05226
Organism: Eulemur rufifrons (Bennett's brown lemur) (Eukaryotes > Animals > Mammals > Primates)
Projected from a reference pathway through KEGG orthologs, so not all of it need apply to this organism.
Only part of this genome's gene assignments is listed here.
Class: Human Diseases > Cancer: specific types

Interactions and regulation (reference wiring, genes placed by orthology):
  Key: -> activation, -| inhibition, => induced expression, =| repressed expression, --- binding, -+- dissociation, ..> indirect effect, -/- lost interaction, ... state change.
  WNT1 group (WNT1, WNT2, WNT2B, WNT4, WNT5A, WNT5B, WNT6, WNT7A, WNT7B, WNT10A, WNT10B, WNT11, WNT16) -> the complex of LRP5/LRP6 + FZD1 group (FZD1, FZD7, FZD2, FZD3, FZD4, FZD8, FZD5, FZD6, FZD9, FZD10)
  FZD1 group -> DVL1/DVL3/DVL2
  DVL1/DVL3/DVL2 --- FRAT2
  DVL1/DVL3/DVL2 -| GSK3B
  the complex of AXIN1/AXIN2 + APC2/APC + GSK3B -| the complex of CSNK1A1L/CSNK1A1 + CTNNB1 (phosphorylation)
  CTNNB1 -> TCF7/TCF7L2/LEF1
  TCF7/TCF7L2/LEF1 => MYC; CCND1
  Retinoate/9-cis-Retinoic acid -> the complex of RARB + RXRA/RXRB/RXRG (missing interaction)
  TP53 -/- CDKN1A; GADD45G/GADD45A/GADD45B; BAX; BAK1; DDB2; POLK
  EGF -> the complex of ERBB2 + EGFR
  the complex of ERBB2 + EGFR -> SHC1 group (SHC1, SHC2, SHC3, SHC4); PIK3CA group (PIK3CA, PIK3CB, PIK3CD, PIK3R2, PIK3R1, 138390622 [PIK3R1_2_3])
  SHC1 group -> GRB2
  GRB2 -> SOS2/SOS1
  SOS2/SOS1 -> HRAS/KRAS/NRAS
  HRAS/KRAS/NRAS -> ARAF/BRAF/RAF1
  ARAF/BRAF/RAF1 -> MAP2K1/MAP2K2 (phosphorylation)
  MAP2K1/MAP2K2 -> MAPK3/MAPK1 (phosphorylation)
  PIK3CA group -> Phosphatidylinositol-3,4,5-trisphosphate
  Phosphatidylinositol-3,4,5-trisphosphate -> AKT2/AKT3/AKT1
  AKT2/AKT3/AKT1 -> MTOR (indirect effect)
  AKT2/AKT3/AKT1 -| TP53 (phosphorylation)
  TP53 -| BCL2
  MTOR -> RPS6KB2/RPS6KB1
  TERT -> DNA
  TGFB1/TGFB2/TGFB3 -> the complex of TGFBR1 + TGFBR2
  the complex of TGFBR1 + TGFBR2 -/- SMAD2/SMAD3
  SMAD2/SMAD3 --- SMAD4
  SMAD2/SMAD3 => 138387323 [CDKN2B]; CDKN1A (missing interaction)
  CDKN1B -| the complex of CCNE1/CCNE2 + CDK2 (missing interaction)
  the complex of CCNE1/CCNE2 + CDK2 phosphorylates RB1
  RB1 -+- E2F1/E2F2/E2F3
  CDH1 --- CTNNA3/CTNNA1/CTNNA2; JUP
  CDH1 --- CTNNB1 (missing interaction)
  HGF -> MET
  MET -> GRB2; GAB1
  GAB1 -> PIK3CA group
  AKT2/AKT3/AKT1 -| GSK3B
  FGF1 group (FGF1, FGF22, FGF7, FGF8, FGF16, FGF9, FGF4, FGF3, FGF18, FGF17, FGF20, FGF5, FGF6, FGF10, FGF19, FGF23) -> FGFR2
  FGFR2 -> GRB2; GAB1
  TERT -> DNA
  TP53 => CDKN1A; GADD45G/GADD45A/GADD45B; BAX; BAK1; DDB2; POLK (missing interaction)

Genes:
  WNT2 (138377275): wingless-type MMTV integration site family, member 2 [K00182]
  WNT2B (138390127): wingless-type MMTV integration site family, member 2 [K00182]
  WNT4 (138389217): wingless-type MMTV integration site family, member 4 [K00408]
  WNT5A (138386943): wingless-type MMTV integration site family, member 5 [K00444]
  WNT5B (138396994): wingless-type MMTV integration site family, member 5 [K00444]
  WNT6 (138382493): wingless-type MMTV integration site family, member 6 [K00445]
  WNT7A (138393252): wingless-type MMTV integration site family, member 7 [K00572]
  WNT7B (138396658): wingless-type MMTV integration site family, member 7 [K00572]
  PIK3CA (138386476): phosphatidylinositol-4,5-bisphosphate 3-kinase catalytic subunit alpha/beta/delta [K00922; EC 2.7.1.153]
  PIK3CB (138386643): phosphatidylinositol-4,5-bisphosphate 3-kinase catalytic subunit alpha/beta/delta [K00922; EC 2.7.1.153]
  PIK3CD (138390436): phosphatidylinositol-4,5-bisphosphate 3-kinase catalytic subunit alpha/beta/delta [K00922; EC 2.7.1.153]
  WNT10A (138382483): wingless-type MMTV integration site family, member 10 [K01357]
  WNT10B (138397120): wingless-type MMTV integration site family, member 10 [K01357]
  WNT11 (138383987): wingless-type MMTV integration site family, member 11 [K01384]
  WNT16 (138377369): wingless-type MMTV integration site family, member 16 [K01558]
  APC2 (138373822): adenomatosis polyposis coli protein [K02085]
  APC (138398198): adenomatosis polyposis coli protein [K02085]
  CTNNB1 (138388100): catenin beta 1 [K02105]
  AXIN1 (138394785): axin 1 [K02157]
  BAX (138374713): apoptosis regulator BAX [K02159]
  BCL2 (138383246): apoptosis regulator Bcl-2 [K02161]
  CDK2 (138396388): cyclin-dependent kinase 2 [K02206; EC 2.7.11.22]
  FZD2 (138391641): frizzled 2 [K02235]
  FZD3 (138393701): frizzled 3 [K02329]
  DVL1 (138379591): segment polarity protein dishevelled [K02353]
  DVL3 (138387989): segment polarity protein dishevelled [K02353]
  DVL2 (138391883): segment polarity protein dishevelled [K02353]
  FZD4 (138385152): frizzled 4 [K02354]
  FZD8 (138375308): frizzled 5/8 [K02375]
  FZD5 (138392362): frizzled 5/8 [K02375]
  FZD6 (138381705): frizzled 6 [K02376]
  FZD1 (138376850): frizzled 1/7 [K02432]
  FZD7 (138383664): frizzled 1/7 [K02432]
  TCF7 (138393034): transcription factor 7 [K02620]
  PIK3R2 (138388382): phosphoinositide-3-kinase regulatory subunit alpha/beta/delta [K02649]
  138390622: phosphoinositide-3-kinase regulatory subunit alpha/beta/delta [K02649]
  PIK3R1 (138398271): phosphoinositide-3-kinase regulatory subunit alpha/beta/delta [K02649]
  HRAS (138384729): GTPase HRas [K02833]
  FZD9 (138394421): frizzled 9/10 [K02842]
  FZD10 (138401746): frizzled 9/10 [K02842]
  LRP5 (138385394): low density lipoprotein receptor-related protein 5/6 [K03068]
  LRP6 (138397178): low density lipoprotein receptor-related protein 5/6 [K03068]
  GSK3B (138387912): glycogen synthase kinase 3 beta [K03083; EC 2.7.11.26]
  FRAT2 (138376213): frequently rearranged in advanced T-cell lymphomas 2 [K03096]
  SOS2 (138394642): son of sevenless [K03099]
  SOS1 (138399764): son of sevenless [K03099]
  WNT1 (138397380): wingless-type MMTV integration site family, member 1 [K03209]
  POLK (138398430): DNA polymerase kappa [K03511; EC 2.7.7.7]
  EGF (138375527): epidermal growth factor [K04357]
  FGF22 (138374054): fibroblast growth factor [K04358]
  FGF7 (138376106): fibroblast growth factor [K04358]
  FGF8 (138376329): fibroblast growth factor [K04358]
  FGF16 (138378623): fibroblast growth factor [K04358]
  FGF9 (138382811): fibroblast growth factor [K04358]
  FGF4 (138384664): fibroblast growth factor [K04358]
  FGF3 (138385029): fibroblast growth factor [K04358]
  FGF18 (138393132): fibroblast growth factor [K04358]
  FGF17 (138393741): fibroblast growth factor [K04358]
  FGF20 (138393752): fibroblast growth factor [K04358]
  FGF5 (138393987): fibroblast growth factor [K04358]
  FGF6 (138397214): fibroblast growth factor [K04358]
  FGF10 (138398318): fibroblast growth factor [K04358]
  EGFR (138377172): epidermal growth factor receptor [K04361; EC 2.7.10.1]
  GRB2 (138392224): growth factor receptor-bound protein 2 [K04364]
  BRAF (138377615): B-Raf proto-oncogene serine/threonine-protein kinase [K04365; EC 2.7.11.1]
  RAF1 (138392974): RAF proto-oncogene serine/threonine-protein kinase [K04366; EC 2.7.11.1]
  MAP2K1 (138392142): mitogen-activated protein kinase kinase 1 [K04368; EC 2.7.12.2]
  MAP2K2 (138390757): mitogen-activated protein kinase kinase 2 [K04369; EC 2.7.12.2]
  MAPK3 (138394041): mitogen-activated protein kinase 1/3 [K04371; EC 2.7.11.24]
  MAPK1 (138401920): mitogen-activated protein kinase 1/3 [K04371; EC 2.7.11.24]
  MYC (138381280): Myc proto-oncogene protein [K04377]
  AXIN2 (138391719): axin 2 [K04385]
  TGFBR2 (138388072): TGF-beta receptor type-2 [K04388; EC 2.7.11.30]
  GADD45G (138387117): growth arrest and DNA-damage-inducible protein [K04402]
  GADD45A (138389590): growth arrest and DNA-damage-inducible protein [K04402]
  GADD45B (138402112): growth arrest and DNA-damage-inducible protein [K04402]
  TP53 (138391902): tumor protein p53 [K04451]
  AKT2 (138374757): RAC serine/threonine-protein kinase [K04456; EC 2.7.11.1]
  AKT3 (138393399): RAC serine/threonine-protein kinase [K04456; EC 2.7.11.1]
  AKT1 (138396936): RAC serine/threonine-protein kinase [K04456; EC 2.7.11.1]
  TCF7L2 (138376473): transcription factor 7-like 2 [K04491]
  LEF1 (138375469): lymphoid enhancer-binding factor 1 [K04492]
  SMAD2 (138383299): mothers against decapentaplegic homolog 2 [K04500]
  SMAD4 (138383283): mothers against decapentaplegic homolog 4 [K04501]
  CCND1 (138385387): G1/S-specific cyclin-D1 [K04503]
  TGFBR1 (138388434): TGF-beta receptor type-1 [K04674; EC 2.7.11.30]
  138387323: cyclin-dependent kinase inhibitor 2B [K04685]
  RPS6KB2 (138384686): ribosomal protein S6 kinase beta [K04688; EC 2.7.11.1]
  RPS6KB1 (138392048): ribosomal protein S6 kinase beta [K04688; EC 2.7.11.1]
  ERBB2 (138392101): receptor tyrosine-protein kinase erbB-2 [K05083; EC 2.7.10.1]
  FGFR2 (138376230): fibroblast growth factor receptor 2 [K05093; EC 2.7.10.1]
  MET (138377591): proto-oncogene tyrosine-protein kinase Met [K05099; EC 2.7.10.1]
  HGF (138376862): hepatocyte growth factor [K05460]
  ABCB1 (138377558): ATP-binding cassette, subfamily B (MDR/TAP), member 1 [K05658; EC 7.6.2.2]
  CDH1 (138373957): cadherin 1, type 1, E-cadherin [K05689]
  CTNNA3 (138376322): catenin alpha [K05691]
  CTNNA1 (138392892): catenin alpha [K05691]
  CTNNA2 (138399420): catenin alpha [K05691]
  SHC1 (138390807): SHC-transforming protein 1 [K06279]
  RB1 (138382728): retinoblastoma-associated protein [K06618]
  E2F3 (138399182): transcription factor E2F3 [K06620]
  CDKN1B (138396348): cyclin-dependent kinase inhibitor 1B [K06624]
  CDKN1A (138395295): cyclin-dependent kinase inhibitor 1A [K06625]
  CCNE1 (138374388): G1/S-specific cyclin-E1 [K06626]
  CCNE2 (138381744): G1/S-specific cyclin-E1 [K06626]
  MTOR (138390449): serine/threonine-protein kinase mTOR [K07203; EC 2.7.11.1]
  KRAS (138397627): GTPase KRas [K07827]
  NRAS (138390105): GTPase NRas [K07828]
  RXRA (138388547): retinoid X receptor alpha [K08524]
  RXRB (138395866): retinoid X receptor beta [K08525]
  RXRG (138390218): retinoid X receptor gamma [K08526]
  RARB (138388070): retinoic acid receptor beta [K08528]
  MLH1 (138388082): DNA mismatch repair protein MLH1 [K08734]
  ARAF (138379095): A-Raf proto-oncogene serine/threonine-protein kinase [K08845; EC 2.7.11.1]
  CSNK1A1L (138382468): casein kinase 1, alpha [K08957; EC 2.7.11.1]
  CSNK1A1 (138392971): casein kinase 1, alpha [K08957; EC 2.7.11.1]
  E2F2 (138389231): transcription factor E2F2 [K09389]
  GAB1 (138398676): GRB2-associated-binding protein 1 [K09593]
  JUP (138392134): junction plakoglobin [K10056]
  DDB2 (138385266): DNA damage-binding protein 2 [K10140]
  TERT (138398087): telomerase reverse transcriptase [K11126; EC 2.7.7.49]
  SHH (138377333): sonic hedgehog [K11988]
  TGFB1 (138374428): transforming growth factor beta-1 [K13375]
  TGFB2 (138375722): transforming growth factor beta-2 [K13376]
  TGFB3 (138380743): transforming growth factor beta-3 [K13377]
  BAK1 (138395333): Bcl-2 homologous antagonist/killer [K14021]
  SHC2 (138374123): SHC-transforming protein 2 [K17447]
  SHC3 (138387115): SHC-transforming protein 3 [K17448]
  SHC4 (138376166): SHC-transforming protein 4 [K17449]
  E2F1 (138400878): transcription factor E2F1 [K17454]
  FGF1 (138393102): fibroblast growth factor 1 [K18496]
  FGF23 (138396770): fibroblast growth factor 23 [K22428]
  FGF19 (138384665): fibroblast growth factor 19 [K22603]
  SMAD3 (138392131): mothers against decapentaplegic homolog 3 [K23605]
